Organism: Brachypodium distachyon
Source: BrachypodiumCyc table of 20230103 (computationally predicted pathway/genome database)

Reactions in order:
1. ATP + L-methionine + H2O => S-adenosyl-L-methionine + phosphate + diphosphate (EC 2.5.1.6)
   enzyme: methionine adenosyltransferase, encoded by Bradi2g11250, Bradi2g12150, Bradi2g12160
2. S-adenosyl-L-methionine + a demethylated methyl acceptor => S-adenosyl-L-homocysteine + a methylated methyl acceptor + H+ (EC 2.1.1)
   no enzyme is linked to this step in the database
3. S-adenosyl-L-homocysteine + H2O => L-homocysteine + adenosine (EC 3.3.1.1)
   enzyme: adenosylhomocysteinase, encoded by Bradi4g19457

Genes (4): Bradi2g11250, Bradi2g12150, Bradi2g12160, Bradi4g19457

The pathway described above is: L-methionine degradation I (to L-homocysteine)

Identifier: METHIONINE-DEG1-PWY
Pathway class: L-methionine Degradation
Evidence in the reference record: computational

Summary (from the reference record of this pathway):
In the degradation pathway shown here, L-methionine is first metabolized toS-adenosyl-L-methionine (SAM), a compound that mediates most biological methylations. In the second reaction, the S-methyl group is transferred to other acceptors in a transmethylation step. The product, S-adenosyl-L-homocysteine, is then hydrolyzed to L-homocysteine and adenosine. L-homocysteine is a branch point. In rats and humans approximately half of the homocysteine formed is remethylated back to methionine via two salvage pathways, one involving methionine synthase (EC 2.1.1.13), and the other involving betaine-homocysteine S-methyltransferase (EC 2.1.1.5) (see methionine salvage II (mammalia)). The remainder of the homocysteine is degraded further. The first step is the condensation with serine to form L-cystathionine. cystathionine γ-lyase catalyzes cleavage of the C-γ-S bond of L-cystathionine, yielding L-cysteine, 2-oxobutanoate and ammonia in a transsulfuration reaction (see cysteine biosynthesis/homocysteine degradation) [PMID 3309559, 15539209].
